One subsystem of EMBL GEMs Belnapia rosea CGMCC 1 10758, a genome-scale metabolic model of Belnapia rosea CGMCC 1 10758: 16 reactions and 18 genes.
The model file names no subsystems; reactions are grouped by the subsystem or pathway that their identifiers have in BiGG, VMH, KEGG or MetaCyc, so a group may be only a fragment of its pathway.

1. Allantoate amidinohydrolase  reversible, EC 3.5.3.4
   Allantoate + H2O <=> (-)-Ureidoglycolate + Urea  (cytosol)
   Genes: WP_090566664.1

2. Phosphoribosylpyrophosphate synthetase, EC 2.7.6.1
   ATP + Alpha-D-Ribose 5-phosphate <=> AMP + H+ + 5-Phospho-alpha-D-ribose 1-diphosphate  (cytosol)
   Genes: WP_090561651.1

3. ATP phosphoribosyltransferase, EC 2.4.2.17
   ATP + 5-Phospho-alpha-D-ribose 1-diphosphate => Diphosphate + 1-(5-Phosphoribosyl)-ATP  (cytosol)
   Genes: WP_090563817.1

4. Phosphoribosyl-ATP pyrophosphatase, EC 3.6.1.31
   H2O + 1-(5-Phosphoribosyl)-ATP => H+ + Diphosphate + 1-(5-Phosphoribosyl)-AMP  (cytosol)
   Genes: WP_090564537.1

5. Phosphoribosyl-AMP cyclohydrolase, EC 3.5.4.19
   H2O + 1-(5-Phosphoribosyl)-AMP => 1-(5-Phosphoribosyl)-5-[(5-phosphoribosylamino)methylideneamino]imidazole-4-carboxamide  (cytosol)
   Genes: WP_090562125.1

6. 1-(5-phosphoribosyl)-5-[(5-phosphoribosylamino)methylideneamino)imidazole-4-carboxamide isomerase, EC 5.3.1.16
   1-(5-Phosphoribosyl)-5-[(5-phosphoribosylamino)methylideneamino]imidazole-4-carboxamide <=> 5-[(5-phospho-1-deoxyribulos-1-ylamino)methylideneamino]-1-(5-phosphoribosyl)imidazole-4-carboxamide  (cytosol)
   Genes: WP_090561370.1

7. Imidazole-glycerol-3-phosphate synthase, EC 4.1.3.-
   L-Glutamine + 5-[(5-phospho-1-deoxyribulos-1-ylamino)methylideneamino]-1-(5-phosphoribosyl)imidazole-4-carboxamide => 5-Amino-1-(5-Phospho-D-ribosyl)imidazole-4-carboxamide + D-erythro-1-(Imidazol-4-yl)glycerol 3-phosphate + L-Glutamate + H+  (cytosol)
   Genes: WP_090564535.1 or (WP_090561374.1 and WP_090564535.1)

8. Imidazoleglycerol-phosphate dehydratase, EC 4.2.1.19
   D-erythro-1-(Imidazol-4-yl)glycerol 3-phosphate => H2O + 3-(Imidazol-4-yl)-2-oxopropyl phosphate  (cytosol)
   Genes: WP_090561378.1

9. Histidinol-phosphate transaminase, EC 2.6.1.9
   L-Glutamate + 3-(Imidazol-4-yl)-2-oxopropyl phosphate => 2-Oxoglutarate + L-Histidinol phosphate  (cytosol)
   Genes: WP_090564068.1

10. Histidinol-phosphatase, EC 3.1.3.15
   H2O + L-Histidinol phosphate => L-Histidinol + Phosphate  (cytosol)
   Genes: WP_090561275.1

11. Histidinol dehydrogenase, EC 1.1.1.23
   H2O + L-Histidinol + 2 Nicotinamide adenine dinucleotide => 3 H+ + L-Histidine + 2 Nicotinamide adenine dinucleotide - reduced  (cytosol)
   Genes: WP_090562780.1 or WP_090563816.1

12. Histidase r, EC 4.3.1.3
   L-Histidine => Ammonium + Urocanate  (cytosol)
   Genes: WP_090562183.1

13. Urocanase, EC 4.2.1.49
   H2O + Urocanate => 4-Imidazolone-5-propanoate  (cytosol)
   Genes: WP_090562185.1

14. Imidazolonepropionase, EC 3.5.2.7
   H2O + 4-Imidazolone-5-propanoate => H+ + N-Formimidoyl-L-glutamate  (cytosol)
   Genes: WP_090562181.1

15. FORGLUIH, EC 3.5.3.13
   2 H+ + H2O + N-Formimidoyl-L-glutamate => Ammonia + N-Formyl-L-glutamate  (cytosol)
   Genes: WP_090562192.1

16. N-Formyl-L-glutamate amidohydrolase, EC 3.5.1.68
   H2O + N-Formyl-L-glutamate => Formate + L-Glutamate + 2 H+  (cytosol)
   Genes: WP_090563528.1

Genes: WP_090566664.1, WP_090563817.1, WP_090562192.1, WP_090562183.1, WP_090562780.1, WP_090563816.1, WP_090561275.1, WP_090564068.1, WP_090564535.1, WP_090561374.1, WP_090561378.1, WP_090562181.1, WP_090563528.1, WP_090562125.1, WP_090564537.1, WP_090561370.1, WP_090561651.1, WP_090562185.1

Subsystem: Histidine metabolism